MapMan bin: Protein homeostasis > proteolysis > metallopeptidase activities > aminopeptidase activities
Species: Digitaria exilis
Database: MapMan bin assignment (PLAZA 5.0)
Identifier: 19.4.5.6
Parent bin: Protein homeostasis > proteolysis > metallopeptidase activities
Child terms with annotated genes: Protein homeostasis > proteolysis > metallopeptidase activities > aminopeptidase activities > M24-class methionyl aminopeptidase (MAP1) (7); Protein homeostasis > proteolysis > metallopeptidase activities > aminopeptidase activities > M24-class methionyl aminopeptidase (MAP2) (4); Protein homeostasis > proteolysis > metallopeptidase activities > aminopeptidase activities > M17-class leucyl aminopeptidase (LAP) (4); Protein homeostasis > proteolysis > metallopeptidase activities > aminopeptidase activities > M18-class aspartyl aminopeptidase (DAP) (5); Protein homeostasis > proteolysis > metallopeptidase activities > aminopeptidase activities > M1-class neutral/aromatic-hydroxyl amino acid aminopeptidase (13); Protein homeostasis > proteolysis > metallopeptidase activities > aminopeptidase activities > M20-class IAA-amino acid hydrolase (20)

Protein homeostasis > proteolysis > metallopeptidase activities > aminopeptidase activities > M24-class methionyl aminopeptidase (MAP1) (7):
Dexi2B01G0026480 Dexi6A01G0007750 Dexi1B01G0027080 DexiUA01G0014260 Dexi1A01G0028340 Dexi2A01G0027880 Dexi6B01G0006470

Protein homeostasis > proteolysis > metallopeptidase activities > aminopeptidase activities > M24-class methionyl aminopeptidase (MAP2) (4):
- Dexi6A01G0002560
- Dexi6A01G0020120
- Dexi6B01G0002490
- Dexi6B01G0019170

Protein homeostasis > proteolysis > metallopeptidase activities > aminopeptidase activities > M17-class leucyl aminopeptidase (LAP) (4):
Dexi1B01G0028880 Dexi1A01G0014590 Dexi1A01G0030040 Dexi1B01G0013730

Protein homeostasis > proteolysis > metallopeptidase activities > aminopeptidase activities > M18-class aspartyl aminopeptidase (DAP) (5):
Dexi3B01G0006330, Dexi5A01G0040010, Dexi5B01G0039680, Dexi9A01G0035480, Dexi9B01G0034160

Protein homeostasis > proteolysis > metallopeptidase activities > aminopeptidase activities > M1-class neutral/aromatic-hydroxyl amino acid aminopeptidase (13):
Dexi1A01G0009310, Dexi1B01G0008940, Dexi2A01G0015880, Dexi2B01G0014870, Dexi6A01G0012690, Dexi6A01G0012700, Dexi6A01G0021520, Dexi6B01G0010890, Dexi6B01G0010900, Dexi6B01G0020530, Dexi9A01G0003420, Dexi9B01G0003160, DexiUA01G0024470

Protein homeostasis > proteolysis > metallopeptidase activities > aminopeptidase activities > M20-class IAA-amino acid hydrolase (20):
Dexi2A01G0008980, Dexi7B01G0013720, Dexi4A01G0021860, Dexi4B01G0021100, Dexi2B01G0008170, DexiUA01G0005850, Dexi5A01G0017670, Dexi2A01G0008910, Dexi5B01G0024960, Dexi5A01G0017680, Dexi5B01G0018000, Dexi2A01G0008960, Dexi9A01G0001930, Dexi9A01G0001940, Dexi7A01G0012930, Dexi2A01G0008920, Dexi5A01G0024740, Dexi5B01G0017990, Dexi2B01G0008140, Dexi2B01G0008150
